Glycerophospholipid metabolism in Peptoniphilus lacrimalis 315-B

Class: Membrane lipid metabolism. Proteins placed by automatic annotation (unreviewed entries).

Member: glycerol-3-phosphate dehydrogenase [NAD(P)(+)] (EC 1.1.1.94); glycerol-3-phosphate dehydrogenase (NAD(+)) (EC 1.1.1.8). Genes: gpsA (HMPREF0628_0650, D1VS67)
  sn-glycerol 3-phosphate + NAD(+) = dihydroxyacetone phosphate + NADH + H(+) [RHEA:11092]
  sn-glycerol 3-phosphate + NADP(+) = dihydroxyacetone phosphate + NADPH + H(+) [RHEA:11096]
